L-kynurenine degradation in Streptomyces dioscori

Class: Amino-acid degradation. Proteins placed by automatic annotation (unreviewed entries).

Sub-pathway: L-alanine and anthranilate from L-kynurenine
Step 1 of 1: kynureninase (EC 3.7.1.3). Genes: kynU (C6Y14_19980, A0A2P8Q5P3)
  L-kynurenine + H2O = anthranilate + L-alanine + H(+) [RHEA:16813]
  3-hydroxy-L-kynurenine + H2O = 3-hydroxyanthranilate + L-alanine + H(+) [RHEA:25143]
